Organism: Oropetium thomaeum
Source: MapMan bin assignment (PLAZA 5.0)

Pantothenate (3):
Ot_Chr3_g17833, Ot_Chr3_g17834, Ot_Chr4_g23550

Pantothenate kinase (2):
Ot_Chr2_g17193, Ot_Chr2_g06567

Phosphopantothenoylcysteine synthetase (2):
Ot_Chr1_gn31666, Ot_Chr9_g23244

Phosphopantothenoylcysteine decarboxylase (2):
Ot_Chr2_g17225, Ot_Chr3_g22970

Phosphopantetheine adenylyl transferase (2):
Ot_Chr1_g14291, Ot_Chr7_gn37762

Kinase (1):
Ot_Chr1_g19254

MapMan bin: Coenzyme metabolism > coenzyme A biosynthesis
Identifier: 7.4
Parent bin: Coenzyme metabolism
Child terms with annotated genes: Coenzyme metabolism > coenzyme A biosynthesis > pantothenate biosynthesis (3); Coenzyme metabolism > coenzyme A biosynthesis > pantothenate kinase (2); Coenzyme metabolism > coenzyme A biosynthesis > phosphopantothenoylcysteine synthetase (2); Coenzyme metabolism > coenzyme A biosynthesis > phosphopantothenoylcysteine decarboxylase (2); Coenzyme metabolism > coenzyme A biosynthesis > phosphopantetheine adenylyl transferase (2); Coenzyme metabolism > coenzyme A biosynthesis > dephospho-coenzyme A kinase (1)
